Carbon fixation pathways in prokaryotes - Methanosarcina thermophila TM-1
KEGG pathway mthr00720
Organism: Methanosarcina thermophila TM-1 (Prokaryotes > Archaea > Methanobacteriota > Methanosarcina)
Projected from a reference pathway through KEGG orthologs, so not all of it need apply to this organism.
Class: Metabolism > Energy metabolism

Carbon fixation is an important pathway for autotrophs living in various environments. Plants and cyanobacteria fix CO2 as organic compounds using solar energy mainly by the reductive pentose phosphate cycle (also called Calvin cycle, Calvin-Benson cycle, or Calvin-Benson-Bassham cycle). There are, at least, five additional carbon fixation pathways known to exist in autotrophic bacteria and archaea, which differ in reducing compounds, energy source, and oxygen sensitivity of enzymes. (i) The reductive citric acid cycle (Arnon-Buchanan cycle) is found in microaerophiles and anaerobes, such as green sulfur bacteria. In one complete turn of this cycle, four molecules of CO2 are fixed by the enzymes that are sensitive to oxygen, resulting in the production of one molecule of oxaloacetate, which is itself an intermediate of the cycle. (ii) The reductive acetyl-CoA pathway (Wood-Ljungdahl pathway) is found in strictly anaerobic bacteria and archaea (Proteobacteria, Planctomycetes, Spirochaetes, and Euryarchaeota), some of which are methane-forming. A bifunctional enzyme, carbon monoxide dehydrogenase/acetyl-CoA synthase, catalyzes the reactions from CO2 to CO and from CO2 to a methyl group, and then to generate acetyl-CoA. (iii) The 3-hydroxypropionate bicycle is found in some green non-sulphur bacteria of the family Chloroflexaceae. In one complete turn of this bicycle, three molecules of bicarbonate are converted into one molecule of pyruvate. In addition, this bicycle provides the secondary benefit of useful intermediates for biosynthesis: acetyl-CoA, glyoxylate, and succinyl-CoA. (iv) The hydroxypropionate-hydroxybutyrate cycle is found in aerobic Crenarchaeota, Acidianus, Metallosphaera, and Sulfolobales. Some of the intermediates and the carboxylation reactions are the same as in the 3-hydroxypropionate bicycle. One complete turn of this cycle generates two molecules of acetyl-CoA, one of which is reutilized in the the cycle and the other is removed for cell material biosynthesis. (v) The dicarboxylate-hydroxybutyrate cycle was named after its intermediates: succinate (a kind of dicarboxylate) and hydroxybutyrate. This cycle has been found only in Ignicoccus hospitals, a strictly anaerobic hyperthermophilic archaea. Recent genome study suggests that this cycle may exist in Desulfurococcales (to which Ignicoccus belongs) and Thermoproteales (a taxon close to the origin of archaea). The first half of the cycle, from acetyl-CoA to succinate-CoA, corresponds to the reductive citric acid cycle and the latter half of the cycle, from succinate-CoA to two molecules of acetyl-CoA, corresponds to the hydroxypropionate-hydroxybutyrate cycle.

## Phosphate acetyltransferase-acetate kinase pathway, acetyl-CoA => acetate (module M00579, complete in this genome)
(1) Acetyl-CoA <=> Acetyl phosphate. Acetyl-CoA + Orthophosphate <=> CoA + Acetyl phosphate (R00230, EC 2.3.1.8). Catalysed by phosphate acetyltransferase: MSTHT_1037.
(2) Acetyl phosphate <=> Acetate. ATP + Acetate <=> ADP + Acetyl phosphate (R00315, EC 2.7.2.1). Catalysed by acetate kinase: MSTHT_1038.

## Reductive citrate cycle (Arnon-Buchanan cycle) (module M00173, partly present)
(1) Acetyl-CoA => Pyruvate. 2 Reduced ferredoxin + Acetyl-CoA + CO2 + 2 H+ <=> 2 Oxidized ferredoxin + Pyruvate + CoA (R01196, EC 1.2.7.1, 1.2.7.11). Catalysed by pyruvate ferredoxin oxidoreductase alpha subunit: MSTHT_1843; pyruvate ferredoxin oxidoreductase beta subunit: MSTHT_0761, MSTHT_1842; pyruvate ferredoxin oxidoreductase delta subunit: MSTHT_1844; pyruvate ferredoxin oxidoreductase gamma subunit: MSTHT_1845; 2-oxoglutarate/2-oxoacid ferredoxin oxidoreductase subunit alpha: MSTHT_2526; 2-oxoglutarate/2-oxoacid ferredoxin oxidoreductase subunit beta: MSTHT_2525.
(2) Pyruvate => Phosphoenolpyruvate. ATP + Pyruvate + H2O <=> AMP + Phosphoenolpyruvate + Orthophosphate (R00199, EC 2.7.9.2). Catalysed by pyruvate, water dikinase: MSTHT_0184. Alternatively: ATP + Pyruvate + Orthophosphate <=> AMP + Phosphoenolpyruvate + Diphosphate (R00206, EC 2.7.9.1). Catalysed by pyruvate, orthophosphate dikinase: MSTHT_2122.
(3) Phosphoenolpyruvate => Oxaloacetate. Orthophosphate + Oxaloacetate <=> H2O + Phosphoenolpyruvate + CO2 (R00345, EC 4.1.1.31). Catalysed by phosphoenolpyruvate carboxylase: MSTHT_0639.
Alternative to steps 2-3: Pyruvate => Oxaloacetate. ATP + Pyruvate + HCO3- <=> ADP + Orthophosphate + Oxaloacetate (R00344, EC 6.4.1.1). Catalysed by pyruvate carboxylase subunit A: MSTHT_2234; pyruvate carboxylase subunit B: MSTHT_2233.
(4) Oxaloacetate => (S)-Malate. (S)-Malate + NAD+ <=> Oxaloacetate + NADH + H+ (R00342, EC 1.1.1.37). Catalysed by malate dehydrogenase: MSTHT_1283.
(5) (S)-Malate <=> Fumarate. (S)-Malate <=> Fumarate + H2O (R01082, EC 4.2.1.2). Catalysed by fumarate hydratase subunit alpha: MSTHT_0552; fumarate hydratase subunit beta: MSTHT_0553; fumarate hydratase, class II: MSTHT_0864.
(6) Fumarate <=> Succinate. Quinone + Succinate <=> Hydroquinone + Fumarate (R02164, EC 1.3.5.1). Catalysed by succinate dehydrogenase flavoprotein subunit: MSTHT_0862; succinate dehydrogenase iron-sulfur subunit: MSTHT_0863.
(7) Succinate => Succinyl-CoA. Reaction R00405. No gene is listed for this step.
(8) Succinyl-CoA => 2-Oxoglutarate. 2 Reduced ferredoxin + Succinyl-CoA + CO2 + 2 H+ <=> 2 Oxidized ferredoxin + 2-Oxoglutarate + CoA (R01197, EC 1.2.7.11, 1.2.7.3). Catalysed by 2-oxoglutarate/2-oxoacid ferredoxin oxidoreductase subunit alpha: MSTHT_2526; 2-oxoglutarate/2-oxoacid ferredoxin oxidoreductase subunit beta: MSTHT_2525.
(9) 2-Oxoglutarate => Isocitrate. Reaction R00267. No gene is listed for this step.
(10) Isocitrate => cis-Aconitate. Isocitrate <=> cis-Aconitate + H2O (R01900, EC 4.2.1.3). Catalysed by aconitate hydratase: MSTHT_2037.
(11) cis-Aconitate => Citrate. Citrate <=> cis-Aconitate + H2O (R01325, EC 4.2.1.3). Catalysed by aconitate hydratase: MSTHT_2037.
(12) Citrate => (3S)-Citryl-CoA. Reaction R01322. No gene is listed for this step.
(13) (3S)-Citryl-CoA => Oxaloacetate + Acetyl-CoA. Reaction R00354. No gene is listed for this step.

## Further reactions
Acetoacetyl-CoA => Acetyl-CoA. 2 Acetyl-CoA <=> CoA + Acetoacetyl-CoA (R00238, EC 2.3.1.9). Catalysed by acetyl-CoA C-acetyltransferase: MSTHT_1490.
CO2 => CO. CO + H2O + 2 Oxidized ferredoxin <=> CO2 + 2 Reduced ferredoxin + 2 H+ (R07157, EC 1.2.7.4). Catalysed by anaerobic carbon-monoxide dehydrogenase iron sulfur subunit: MSTHT_0127; anaerobic carbon-monoxide dehydrogenase catalytic subunit: MSTHT_0128.
10-Formyltetrahydrofolate => 5,10-Methenyltetrahydrofolate. 5,10-Methenyltetrahydrofolate + H2O <=> 10-Formyltetrahydrofolate + H+ (R01655, EC 3.5.4.9). Catalysed by methylenetetrahydrofolate dehydrogenase (NADP+) / methenyltetrahydrofolate cyclohydrolase: MSTHT_1083.
5,10-Methenyltetrahydrofolate => 5,10-Methylenetetrahydrofolate. 5,10-Methylenetetrahydrofolate + NADP+ <=> 5,10-Methenyltetrahydrofolate + NADPH (R01220, EC 1.5.1.5). Catalysed by methylenetetrahydrofolate dehydrogenase (NADP+) / methenyltetrahydrofolate cyclohydrolase: MSTHT_1083.
5,10-Methylenetetrahydrofolate => 5-Methyltetrahydrofolate. 5-Methyltetrahydrofolate + NAD+ <=> 5,10-Methylenetetrahydrofolate + NADH + H+ (R07168, EC 1.5.1.54). Catalysed by methylenetetrahydrofolate reductase (NADH): MSTHT_1086.
CO + 5-Methyltetrahydrofolate => Acetyl-CoA + Tetrahydrofolate. Tetrahydrofolate + Acetyl-CoA <=> 5-Methyltetrahydrofolate + CoA + CO (R10243, EC 2.1.1.258, 2.3.1.169). Catalysed by acetyl-CoA decarbonylase/synthase, CODH/ACS complex subunit delta: MSTHT_2336; acetyl-CoA decarbonylase/synthase, CODH/ACS complex subunit gamma: MSTHT_2335.
Fumarate <=> Succinate. Fumarate + Coenzyme M + Coenzyme B <=> Succinate + Coenzyme M 7-mercaptoheptanoylthreonine-phosphate heterodisulfide (R10660, EC 1.3.4.1). Catalysed by fumarate reductase (CoM/CoB) subunit B: MSTHT_1799.
Acetate => Acetyl-CoA. ATP + Acetate + CoA <=> AMP + Diphosphate + Acetyl-CoA (R00235, EC 6.2.1.1). Catalysed by acetyl-CoA synthetase: MSTHT_0827.

## Compounds on the reference map, across all species
CO2; Pyruvate; Acetyl-CoA; 2-Oxoglutarate; Acetate; Oxaloacetate; Succinate; Glyoxylate; Formate; Phosphoenolpyruvate; Malonyl-CoA; Succinyl-CoA; Propanoyl-CoA; Tetrahydrofolate; Fumarate; 5,10-Methylenetetrahydrofolate; (S)-Malate; Citrate; 3-Oxopropanoate; Acetyl phosphate; Succinate semialdehyde; 10-Formyltetrahydrofolate; CO; HCO3-; Isocitrate; Acetoacetyl-CoA; cis-Aconitate; 5-Methyltetrahydrofolate; 5,10-Methenyltetrahydrofolate; (3S)-Citryl-CoA; (S)-Methylmalonyl-CoA; Crotonoyl-CoA; Propenoyl-CoA; 4-Hydroxybutanoic acid; (3S)-Citramalyl-CoA; 3-Hydroxypropanoate; (S)-3-Hydroxybutanoyl-CoA; (R)-Methylmalonyl-CoA; L-Malyl-CoA; 3-Hydroxypropionyl-CoA; L-erythro-3-Methylmalyl-CoA; 2-Methylfumaryl-CoA; 4-Hydroxybutyryl-CoA; 3-Methylfumaryl-CoA

## Modules complete in this genome
Phosphate acetyltransferase-acetate kinase pathway, acetyl-CoA => acetate (M00579)

## Related pathways
Carbon fixation by Calvin cycle
